Organism: Candidatus Nitrosocosmicus franklandianus. Proteins placed by automatic annotation (unreviewed entries).

Sub-pathway: 5-aminolevulinate from L-glutamyl-tRNA(Glu)
Step 1 of 2: glutamyl-tRNA reductase (EC 1.2.1.70). Genes: hemA (NFRAN_2250, A0A484IA17)
  (S)-4-amino-5-oxopentanoate + tRNA(Glu) + NADP(+) = L-glutamyl-tRNA(Glu) + NADPH + H(+) [RHEA:12344]
Step 2 of 2: glutamate-1-semialdehyde 2,1-aminomutase (EC 5.4.3.8). Genes: hemL (NFRAN_2246, A0A484II49)
  (S)-4-amino-5-oxopentanoate = 5-aminolevulinate [RHEA:14265]

Sub-pathway: coproporphyrinogen-III from 5-aminolevulinate
Step 1 of 4: porphobilinogen synthase (EC 4.2.1.24). Genes: hemB (NFRAN_2968, A0A484IDS8), hemB (NFRAN_2249, A0A484IEW8)
  2 5-aminolevulinate = porphobilinogen + 2 H2O + H(+) [RHEA:24064]

Pathway: protoporphyrin-IX biosynthesis (porphyrin-containing compound metabolism) in Candidatus Nitrosocosmicus franklandianus.
